Alpha-ribazole biosynthesis in Pandoraea terrigena

Class: Nucleoside biosynthesis. Proteins placed by automatic annotation (unreviewed entries).

Sub-pathway: alpha-ribazole from 5,6-dimethylbenzimidazole
Step 1 of 2: nicotinate-nucleotide--dimethylbenzimidazole phosphoribosyltransferase (EC 2.4.2.21). Genes: cobT_1 (PTE31013_04737, A0A5E4YQV1)
  5,6-dimethylbenzimidazole + nicotinate beta-D-ribonucleotide = alpha-ribazole 5'-phosphate + nicotinate + H(+) [RHEA:11196]
